Pectin degradation in Chryseobacterium piscicola

Class: Glycan metabolism. Proteins placed by automatic annotation (unreviewed entries).

Sub-pathway: 2-dehydro-3-deoxy-D-gluconate from pectin
Step 1 of 5: pectinesterase (EC 3.1.1.11). Genes: B0A70_14780 (A0A1N7MLX9), B0A70_14815 (A0A1N7MM82)
  [(1->4)-alpha-D-galacturonosyl methyl ester](n) + n H2O = [(1->4)-alpha-D-galacturonosyl](n) + n methanol + n H(+) [RHEA:22380]
Step 4 of 5: 5-dehydro-4-deoxy-D-glucuronate isomerase (EC 5.3.1.17). Genes: kduI (B0A70_14830, A0A1N7MMD4)
  5-dehydro-4-deoxy-D-glucuronate = 3-deoxy-D-glycero-2,5-hexodiulosonate [RHEA:23896]
